Hydrogen sulfide biosynthesis in Aeromonas cavernicola

Class: Sulfur metabolism. Proteins placed by automatic annotation (unreviewed entries).

Sub-pathway: sulfite from sulfate
Step 1 of 3: sulfate adenylyltransferase (EC 2.7.7.4). Genes: cysN (CUC53_16005, A0A2H9U193), cysD (CUC53_16000, A0A2H9U196)
  sulfate + ATP + H(+) = adenosine 5'-phosphosulfate + diphosphate [RHEA:18133]
Step 2 of 3: adenylyl-sulfate kinase (EC 2.7.1.25). Genes: cysC (CUC53_15445, A0A2H9U1S6)
  adenosine 5'-phosphosulfate + ATP = 3'-phosphoadenylyl sulfate + ADP + H(+) [RHEA:24152]
Step 3 of 3: phosphoadenylyl-sulfate reductase (thioredoxin) (EC 1.8.4.8). Genes: cysH (CUC53_15055, A0A2H9U1X9)
  [thioredoxin]-disulfide + sulfite + adenosine 3',5'-bisphosphate + 2 H(+) = [thioredoxin]-dithiol + 3'-phosphoadenylyl sulfate [RHEA:11724]

Sub-pathway: hydrogen sulfide from sulfite (NADPH route)
Step 1 of 1: assimilatory sulfite reductase (NADPH) (EC 1.8.1.2). Genes: CUC53_15065 (A0A2H9U1S5), cysI (CUC53_15060, A0A2H9U1W0)
  hydrogen sulfide + 3 NADP(+) + 3 H2O = sulfite + 3 NADPH + 4 H(+) [RHEA:13801]
